# Ribosome - Carassius gibelio (silver crucian carp) (part 5 of 25)
KEGG pathway cgib03010
Organism: Carassius gibelio (silver crucian carp) (Eukaryotes > Animals > Fishes > Cypriniformes)
Genes are placed on KEGG's reference pathway by orthology. The organism may not use every step.

## Genes
  127989735: 5S ribosomal RNA [K01981]
  127989736: 5S ribosomal RNA [K01981]
  127989737: 5S ribosomal RNA [K01981]
  127989738: 5S ribosomal RNA [K01981]
  127989739: 5S ribosomal RNA [K01981]
  127989740: 5S ribosomal RNA [K01981]
  127989741: 5S ribosomal RNA [K01981]
  127989742: 5S ribosomal RNA [K01981]
  127989743: 5S ribosomal RNA [K01981]
  127989744: 5S ribosomal RNA [K01981]
  127989745: 5S ribosomal RNA [K01981]
  127989746: 5S ribosomal RNA [K01981]
  127989747: 5S ribosomal RNA [K01981]
  127989748: 5S ribosomal RNA [K01981]
  127989749: 5S ribosomal RNA [K01981]
  127989750: 5S ribosomal RNA [K01981]
  127989751: 5S ribosomal RNA [K01981]
  127989752: 5S ribosomal RNA [K01981]
  127989753: 5S ribosomal RNA [K01981]
  127989754: 5S ribosomal RNA [K01981]
  127989756: 5S ribosomal RNA [K01981]
  127989757: 5S ribosomal RNA [K01981]
  127989758: 5S ribosomal RNA [K01981]
  127989759: 5S ribosomal RNA [K01981]
  127989760: 5S ribosomal RNA [K01981]
  127989761: 5S ribosomal RNA [K01981]
  127989762: 5S ribosomal RNA [K01981]
  127989763: 5S ribosomal RNA [K01981]
  127989764: 5S ribosomal RNA [K01981]
  127989765: 5S ribosomal RNA [K01981]
  127989767: 5S ribosomal RNA [K01981]
  127989768: 5S ribosomal RNA [K01981]
  127989769: 5S ribosomal RNA [K01981]
  127989770: 5S ribosomal RNA [K01981]
  127989771: 5S ribosomal RNA [K01981]
  127989772: 5S ribosomal RNA [K01981]
  127989773: 5S ribosomal RNA [K01981]
  127989774: 5S ribosomal RNA [K01981]
  127989775: 5S ribosomal RNA [K01981]
  127989776: 5S ribosomal RNA [K01981]
  127989778: 5S ribosomal RNA [K01981]
  127989779: 5S ribosomal RNA [K01981]
  127989780: 5S ribosomal RNA [K01981]
  127989781: 5S ribosomal RNA [K01981]
  127989782: 5S ribosomal RNA [K01981]
  127989783: 5S ribosomal RNA [K01981]
  127989784: 5S ribosomal RNA [K01981]
  127989785: 5S ribosomal RNA [K01981]
  127989786: 5S ribosomal RNA [K01981]
  127989787: 5S ribosomal RNA [K01981]
  127989789: 5S ribosomal RNA [K01981]
  127989790: 5S ribosomal RNA [K01981]
  127989791: 5S ribosomal RNA [K01981]
  127989792: 5S ribosomal RNA [K01981]
  127989793: 5S ribosomal RNA [K01981]
  127989794: 5S ribosomal RNA [K01981]
  127989795: 5S ribosomal RNA [K01981]
  127989796: 5S ribosomal RNA [K01981]
  127989797: 5S ribosomal RNA [K01981]
  127989798: 5S ribosomal RNA [K01981]
  127989799: 5S ribosomal RNA [K01981]
  127989800: 5S ribosomal RNA [K01981]
  127989801: 5S ribosomal RNA [K01981]
  127989802: 5S ribosomal RNA [K01981]
  127989803: 5S ribosomal RNA [K01981]
  127989804: 5S ribosomal RNA [K01981]
  127989805: 5S ribosomal RNA [K01981]
  127989806: 5S ribosomal RNA [K01981]
  127989807: 5S ribosomal RNA [K01981]
  127989808: 5S ribosomal RNA [K01981]
  127989809: 5S ribosomal RNA [K01981]
  127989810: 5S ribosomal RNA [K01981]
  127989811: 5S ribosomal RNA [K01981]
  127989812: 5S ribosomal RNA [K01981]
  127989813: 5S ribosomal RNA [K01981]
  127989814: 5S ribosomal RNA [K01981]
  127989815: 5S ribosomal RNA [K01981]
  127989816: 5S ribosomal RNA [K01981]
  127989817: 5S ribosomal RNA [K01981]
  127989818: 5S ribosomal RNA [K01981]
  127989819: 5S ribosomal RNA [K01981]
  127989820: 5S ribosomal RNA [K01981]
  127989821: 5S ribosomal RNA [K01981]
  127989822: 5S ribosomal RNA [K01981]
  127989823: 5S ribosomal RNA [K01981]
  127989824: 5S ribosomal RNA [K01981]
  127989825: 5S ribosomal RNA [K01981]
  127989826: 5S ribosomal RNA [K01981]
  127989827: 5S ribosomal RNA [K01981]
  127989828: 5S ribosomal RNA [K01981]
  127989829: 5S ribosomal RNA [K01981]
  127989830: 5S ribosomal RNA [K01981]
  127989831: 5S ribosomal RNA [K01981]
  127989832: 5S ribosomal RNA [K01981]
  127989833: 5S ribosomal RNA [K01981]
  127989834: 5S ribosomal RNA [K01981]
  127989835: 5S ribosomal RNA [K01981]
  127989836: 5S ribosomal RNA [K01981]
  127989837: 5S ribosomal RNA [K01981]
  127989838: 5S ribosomal RNA [K01981]
  127989839: 5S ribosomal RNA [K01981]
  127989840: 5S ribosomal RNA [K01981]
  127989841: 5S ribosomal RNA [K01981]
  127989842: 5S ribosomal RNA [K01981]
  127989843: 5S ribosomal RNA [K01981]
  127989844: 5S ribosomal RNA [K01981]
  127989845: 5S ribosomal RNA [K01981]
  127989846: 5S ribosomal RNA [K01981]
  127989847: 5S ribosomal RNA [K01981]
  127989848: 5S ribosomal RNA [K01981]
  127989849: 5S ribosomal RNA [K01981]
  127989850: 5S ribosomal RNA [K01981]
  127989851: 5S ribosomal RNA [K01981]
  127989852: 5S ribosomal RNA [K01981]
  127989853: 5S ribosomal RNA [K01981]
  127989854: 5S ribosomal RNA [K01981]
  127989855: 5S ribosomal RNA [K01981]
  127989856: 5S ribosomal RNA [K01981]
  127989857: 5S ribosomal RNA [K01981]
  127989858: 5S ribosomal RNA [K01981]
  127989859: 5S ribosomal RNA [K01981]
  127989860: 5S ribosomal RNA [K01981]
  127989861: 5S ribosomal RNA [K01981]
  127989862: 5S ribosomal RNA [K01981]
  127989863: 5S ribosomal RNA [K01981]
  127989864: 5S ribosomal RNA [K01981]
  127989865: 5S ribosomal RNA [K01981]
  127989866: 5S ribosomal RNA [K01981]
  127989867: 5S ribosomal RNA [K01981]
  127989868: 5S ribosomal RNA [K01981]
  127989870: 5S ribosomal RNA [K01981]
  127989871: 5S ribosomal RNA [K01981]
  127989872: 5S ribosomal RNA [K01981]
  127989873: 5S ribosomal RNA [K01981]
  127989874: 5S ribosomal RNA [K01981]
  127989875: 5S ribosomal RNA [K01981]
  127989876: 5S ribosomal RNA [K01981]
  127989877: 5S ribosomal RNA [K01981]
  127989878: 5S ribosomal RNA [K01981]
  127989879: 5S ribosomal RNA [K01981]
  127989880: 5S ribosomal RNA [K01981]
  127989881: 5S ribosomal RNA [K01981]
  127989882: 5S ribosomal RNA [K01981]
  127989883: 5S ribosomal RNA [K01981]
  127989884: 5S ribosomal RNA [K01981]
  127989885: 5S ribosomal RNA [K01981]
  127989886: 5S ribosomal RNA [K01981]
  127989887: 5S ribosomal RNA [K01981]
  127989888: 5S ribosomal RNA [K01981]
  127989889: 5S ribosomal RNA [K01981]
  127989890: 5S ribosomal RNA [K01981]
  127989891: 5S ribosomal RNA [K01981]
  127989892: 5S ribosomal RNA [K01981]
  127989893: 5S ribosomal RNA [K01981]
  127989894: 5S ribosomal RNA [K01981]
  127989895: 5S ribosomal RNA [K01981]
  127989896: 5S ribosomal RNA [K01981]
  127989897: 5S ribosomal RNA [K01981]
  127989898: 5S ribosomal RNA [K01981]
  127989899: 5S ribosomal RNA [K01981]
  127989900: 5S ribosomal RNA [K01981]
  127989901: 5S ribosomal RNA [K01981]
  127989902: 5S ribosomal RNA [K01981]
  127989903: 5S ribosomal RNA [K01981]
  127989904: 5S ribosomal RNA [K01981]
  127989905: 5S ribosomal RNA [K01981]
  127989906: 5S ribosomal RNA [K01981]
  127989907: 5S ribosomal RNA [K01981]
  127989908: 5S ribosomal RNA [K01981]
  127989909: 5S ribosomal RNA [K01981]
  127989910: 5S ribosomal RNA [K01981]
  127989911: 5S ribosomal RNA [K01981]
  127989912: 5S ribosomal RNA [K01981]
  127989913: 5S ribosomal RNA [K01981]
  127989914: 5S ribosomal RNA [K01981]
  127989915: 5S ribosomal RNA [K01981]
  127989916: 5S ribosomal RNA [K01981]
  127989917: 5S ribosomal RNA [K01981]
  127989918: 5S ribosomal RNA [K01981]
  127989919: 5S ribosomal RNA [K01981]
  127989920: 5S ribosomal RNA [K01981]
  127989921: 5S ribosomal RNA [K01981]
  127989922: 5S ribosomal RNA [K01981]
  127989923: 5S ribosomal RNA [K01981]
  127989924: 5S ribosomal RNA [K01981]
  127989925: 5S ribosomal RNA [K01981]
  127989926: 5S ribosomal RNA [K01981]
  127989927: 5S ribosomal RNA [K01981]
  127989928: 5S ribosomal RNA [K01981]
  127989929: 5S ribosomal RNA [K01981]
  127989930: 5S ribosomal RNA [K01981]
  127989931: 5S ribosomal RNA [K01981]
  127989932: 5S ribosomal RNA [K01981]
  127989933: 5S ribosomal RNA [K01981]
  127989934: 5S ribosomal RNA [K01981]
  127989935: 5S ribosomal RNA [K01981]
  127989936: 5S ribosomal RNA [K01981]
  127989937: 5S ribosomal RNA [K01981]
  127989938: 5S ribosomal RNA [K01981]
  127989939: 5S ribosomal RNA [K01981]
  127989940: 5S ribosomal RNA [K01981]
  127989941: 5S ribosomal RNA [K01981]
  127989942: 5S ribosomal RNA [K01981]
  127989943: 5S ribosomal RNA [K01981]
  127989944: 5S ribosomal RNA [K01981]
  127989945: 5S ribosomal RNA [K01981]
  127989946: 5S ribosomal RNA [K01981]
  127989947: 5S ribosomal RNA [K01981]
  127989948: 5S ribosomal RNA [K01981]
  127989949: 5S ribosomal RNA [K01981]
  127989951: 5S ribosomal RNA [K01981]
  127989952: 5S ribosomal RNA [K01981]
  127989953: 5S ribosomal RNA [K01981]
  127989954: 5S ribosomal RNA [K01981]
  127989955: 5S ribosomal RNA [K01981]
  127989956: 5S ribosomal RNA [K01981]
  127989957: 5S ribosomal RNA [K01981]
  127989958: 5S ribosomal RNA [K01981]
  127989959: 5S ribosomal RNA [K01981]
  127989960: 5S ribosomal RNA [K01981]
  127989961: 5S ribosomal RNA [K01981]
  127989962: 5S ribosomal RNA [K01981]
  127989963: 5S ribosomal RNA [K01981]
  127989964: 5S ribosomal RNA [K01981]
  127989965: 5S ribosomal RNA [K01981]
  127989966: 5S ribosomal RNA [K01981]
  127989967: 5S ribosomal RNA [K01981]
  127989968: 5S ribosomal RNA [K01981]
  127989969: 5S ribosomal RNA [K01981]
  127989970: 5S ribosomal RNA [K01981]
  127989971: 5S ribosomal RNA [K01981]
  127989972: 5S ribosomal RNA [K01981]
  127989973: 5S ribosomal RNA [K01981]
  127989974: 5S ribosomal RNA [K01981]
  127989975: 5S ribosomal RNA [K01981]
  127989977: 5S ribosomal RNA [K01981]
  127989978: 5S ribosomal RNA [K01981]
  127989979: 5S ribosomal RNA [K01981]
  127989980: 5S ribosomal RNA [K01981]
  127989981: 5S ribosomal RNA [K01981]
  127989982: 5S ribosomal RNA [K01981]
  127989983: 5S ribosomal RNA [K01981]
  127989984: 5S ribosomal RNA [K01981]
  127989985: 5S ribosomal RNA [K01981]
  127989986: 5S ribosomal RNA [K01981]
  127989987: 5S ribosomal RNA [K01981]
  127989988: 5S ribosomal RNA [K01981]
  127989989: 5S ribosomal RNA [K01981]
  127989990: 5S ribosomal RNA [K01981]
  127989991: 5S ribosomal RNA [K01981]
  127989992: 5S ribosomal RNA [K01981]
  127989993: 5S ribosomal RNA [K01981]
  127989994: 5S ribosomal RNA [K01981]
  127989995: 5S ribosomal RNA [K01981]
  127989996: 5S ribosomal RNA [K01981]
  127989998: 5S ribosomal RNA [K01981]
  127989999: 5S ribosomal RNA [K01981]
  127990000: 5S ribosomal RNA [K01981]
  127990001: 5S ribosomal RNA [K01981]
  127990002: 5S ribosomal RNA [K01981]
  127990003: 5S ribosomal RNA [K01981]
  127990004: 5S ribosomal RNA [K01981]
  127990005: 5S ribosomal RNA [K01981]
  127990006: 5S ribosomal RNA [K01981]
  127990007: 5S ribosomal RNA [K01981]
  127990008: 5S ribosomal RNA [K01981]
  127990009: 5S ribosomal RNA [K01981]
  127990010: 5S ribosomal RNA [K01981]
  127990011: 5S ribosomal RNA [K01981]
  127990012: 5S ribosomal RNA [K01981]
  127990014: 5S ribosomal RNA [K01981]
  127990015: 5S ribosomal RNA [K01981]
  127990016: 5S ribosomal RNA [K01981]
  127990017: 5S ribosomal RNA [K01981]
  127990018: 5S ribosomal RNA [K01981]
  127990019: 5S ribosomal RNA [K01981]
  127990020: 5S ribosomal RNA [K01981]
  127990021: 5S ribosomal RNA [K01981]
  127990022: 5S ribosomal RNA [K01981]
  127990023: 5S ribosomal RNA [K01981]
  127990024: 5S ribosomal RNA [K01981]
  127990025: 5S ribosomal RNA [K01981]
  127990026: 5S ribosomal RNA [K01981]
  127990027: 5S ribosomal RNA [K01981]
  127990028: 5S ribosomal RNA [K01981]
  127990029: 5S ribosomal RNA [K01981]
  127990030: 5S ribosomal RNA [K01981]
  127990031: 5S ribosomal RNA [K01981]
  127990032: 5S ribosomal RNA [K01981]
  127990033: 5S ribosomal RNA [K01981]
  127990034: 5S ribosomal RNA [K01981]
  127990035: 5S ribosomal RNA [K01981]
  127990036: 5S ribosomal RNA [K01981]
  127990037: 5S ribosomal RNA [K01981]
  127990038: 5S ribosomal RNA [K01981]
  127990039: 5S ribosomal RNA [K01981]
  127990040: 5S ribosomal RNA [K01981]
  127990041: 5S ribosomal RNA [K01981]
  127990042: 5S ribosomal RNA [K01981]
  127990043: 5S ribosomal RNA [K01981]
  127990044: 5S ribosomal RNA [K01981]
  127990045: 5S ribosomal RNA [K01981]
  127990046: 5S ribosomal RNA [K01981]
  127990047: 5S ribosomal RNA [K01981]
  127990048: 5S ribosomal RNA [K01981]
  127990049: 5S ribosomal RNA [K01981]
  127990050: 5S ribosomal RNA [K01981]
  127990051: 5S ribosomal RNA [K01981]
  127990052: 5S ribosomal RNA [K01981]
  127990053: 5S ribosomal RNA [K01981]
  127990054: 5S ribosomal RNA [K01981]
  127990055: 5S ribosomal RNA [K01981]
  127990056: 5S ribosomal RNA [K01981]
  127990057: 5S ribosomal RNA [K01981]
  127990058: 5S ribosomal RNA [K01981]
  127990059: 5S ribosomal RNA [K01981]
  127990060: 5S ribosomal RNA [K01981]
  127990061: 5S ribosomal RNA [K01981]
  127990062: 5S ribosomal RNA [K01981]
  127990063: 5S ribosomal RNA [K01981]
  127990064: 5S ribosomal RNA [K01981]
  127990065: 5S ribosomal RNA [K01981]
  127990066: 5S ribosomal RNA [K01981]
  127990067: 5S ribosomal RNA [K01981]
  127990068: 5S ribosomal RNA [K01981]
  127990070: 5S ribosomal RNA [K01981]
  127990071: 5S ribosomal RNA [K01981]
  127990072: 5S ribosomal RNA [K01981]
  127990073: 5S ribosomal RNA [K01981]
  127990074: 5S ribosomal RNA [K01981]
  127990075: 5S ribosomal RNA [K01981]
  127990076: 5S ribosomal RNA [K01981]
  127990077: 5S ribosomal RNA [K01981]
  127990078: 5S ribosomal RNA [K01981]
  127990079: 5S ribosomal RNA [K01981]
  127990080: 5S ribosomal RNA [K01981]
  127990081: 5S ribosomal RNA [K01981]
  127990082: 5S ribosomal RNA [K01981]
  127990083: 5S ribosomal RNA [K01981]
  127990084: 5S ribosomal RNA [K01981]
  127990086: 5S ribosomal RNA [K01981]
  127990087: 5S ribosomal RNA [K01981]
  127990088: 5S ribosomal RNA [K01981]
  127990089: 5S ribosomal RNA [K01981]
  127990090: 5S ribosomal RNA [K01981]
  127990091: 5S ribosomal RNA [K01981]
  127990092: 5S ribosomal RNA [K01981]
  127990093: 5S ribosomal RNA [K01981]
  127990094: 5S ribosomal RNA [K01981]
  127990095: 5S ribosomal RNA [K01981]
  127990096: 5S ribosomal RNA [K01981]
  127990097: 5S ribosomal RNA [K01981]
  127990098: 5S ribosomal RNA [K01981]
  127990099: 5S ribosomal RNA [K01981]
  127990100: 5S ribosomal RNA [K01981]
  127990101: 5S ribosomal RNA [K01981]
  127990102: 5S ribosomal RNA [K01981]
  127990103: 5S ribosomal RNA [K01981]
  127990104: 5S ribosomal RNA [K01981]
  127990105: 5S ribosomal RNA [K01981]
  127990106: 5S ribosomal RNA [K01981]
  127990107: 5S ribosomal RNA [K01981]
  127990108: 5S ribosomal RNA [K01981]
  127990109: 5S ribosomal RNA [K01981]
  127990110: 5S ribosomal RNA [K01981]
  127990111: 5S ribosomal RNA [K01981]
  127990112: 5S ribosomal RNA [K01981]
  127990113: 5S ribosomal RNA [K01981]
  127990114: 5S ribosomal RNA [K01981]
  127990115: 5S ribosomal RNA [K01981]
  127990117: 5S ribosomal RNA [K01981]
  127990118: 5S ribosomal RNA [K01981]
  127990119: 5S ribosomal RNA [K01981]
  127990120: 5S ribosomal RNA [K01981]
  127990121: 5S ribosomal RNA [K01981]
  127990122: 5S ribosomal RNA [K01981]
  127990123: 5S ribosomal RNA [K01981]
  127990124: 5S ribosomal RNA [K01981]
  127990125: 5S ribosomal RNA [K01981]
  127990126: 5S ribosomal RNA [K01981]
  127990127: 5S ribosomal RNA [K01981]
  127990128: 5S ribosomal RNA [K01981]
  127990129: 5S ribosomal RNA [K01981]
  127990130: 5S ribosomal RNA [K01981]
  127990131: 5S ribosomal RNA [K01981]
  127990133: 5S ribosomal RNA [K01981]
  127990134: 5S ribosomal RNA [K01981]
  127990135: 5S ribosomal RNA [K01981]
  127990136: 5S ribosomal RNA [K01981]
  127990137: 5S ribosomal RNA [K01981]
  127990138: 5S ribosomal RNA [K01981]
  127990139: 5S ribosomal RNA [K01981]
  127990140: 5S ribosomal RNA [K01981]
  127990141: 5S ribosomal RNA [K01981]
  127990142: 5S ribosomal RNA [K01981]
  127990143: 5S ribosomal RNA [K01981]
  127990144: 5S ribosomal RNA [K01981]
  127990145: 5S ribosomal RNA [K01981]
  127990146: 5S ribosomal RNA [K01981]
  127990147: 5S ribosomal RNA [K01981]
  127990148: 5S ribosomal RNA [K01981]
  127990149: 5S ribosomal RNA [K01981]
  127990150: 5S ribosomal RNA [K01981]
  127990151: 5S ribosomal RNA [K01981]
  127990152: 5S ribosomal RNA [K01981]
  127990154: 5S ribosomal RNA [K01981]
  127990155: 5S ribosomal RNA [K01981]
  127990156: 5S ribosomal RNA [K01981]
  127990157: 5S ribosomal RNA [K01981]
  127990158: 5S ribosomal RNA [K01981]
  127990159: 5S ribosomal RNA [K01981]
  127990160: 5S ribosomal RNA [K01981]
  127990161: 5S ribosomal RNA [K01981]
  127990162: 5S ribosomal RNA [K01981]
  127990163: 5S ribosomal RNA [K01981]
  127990164: 5S ribosomal RNA [K01981]
  127990165: 5S ribosomal RNA [K01981]
  127990166: 5S ribosomal RNA [K01981]
  127990167: 5S ribosomal RNA [K01981]
  127990168: 5S ribosomal RNA [K01981]
  127990169: 5S ribosomal RNA [K01981]
  127990170: 5S ribosomal RNA [K01981]
  127990171: 5S ribosomal RNA [K01981]
  127990172: 5S ribosomal RNA [K01981]
  127990173: 5S ribosomal RNA [K01981]
  127990174: 5S ribosomal RNA [K01981]
  127990175: 5S ribosomal RNA [K01981]
  127990176: 5S ribosomal RNA [K01981]
  127990177: 5S ribosomal RNA [K01981]
  127990178: 5S ribosomal RNA [K01981]
  127990180: 5S ribosomal RNA [K01981]
  127990181: 5S ribosomal RNA [K01981]
  127990182: 5S ribosomal RNA [K01981]
  127990183: 5S ribosomal RNA [K01981]
  127990184: 5S ribosomal RNA [K01981]
  127990185: 5S ribosomal RNA [K01981]
  127990186: 5S ribosomal RNA [K01981]
  127990187: 5S ribosomal RNA [K01981]
  127990188: 5S ribosomal RNA [K01981]
  127990189: 5S ribosomal RNA [K01981]
  127990190: 5S ribosomal RNA [K01981]
  127990191: 5S ribosomal RNA [K01981]
  127990192: 5S ribosomal RNA [K01981]
  127990193: 5S ribosomal RNA [K01981]
  127990194: 5S ribosomal RNA [K01981]
  127990196: 5S ribosomal RNA [K01981]
  127990197: 5S ribosomal RNA [K01981]
  127990198: 5S ribosomal RNA [K01981]
  127990199: 5S ribosomal RNA [K01981]
  127990200: 5S ribosomal RNA [K01981]
  127990201: 5S ribosomal RNA [K01981]
  127990202: 5S ribosomal RNA [K01981]
  127990203: 5S ribosomal RNA [K01981]
  127990204: 5S ribosomal RNA [K01981]
  127990205: 5S ribosomal RNA [K01981]
  127990206: 5S ribosomal RNA [K01981]
  127990207: 5S ribosomal RNA [K01981]
  127990208: 5S ribosomal RNA [K01981]
  127990209: 5S ribosomal RNA [K01981]
  127990210: 5S ribosomal RNA [K01981]
  127990212: 5S ribosomal RNA [K01981]
  127990213: 5S ribosomal RNA [K01981]
  127990214: 5S ribosomal RNA [K01981]
  127990215: 5S ribosomal RNA [K01981]
  127990216: 5S ribosomal RNA [K01981]
  127990217: 5S ribosomal RNA [K01981]
  127990218: 5S ribosomal RNA [K01981]
  127990219: 5S ribosomal RNA [K01981]
  127990220: 5S ribosomal RNA [K01981]
  127990221: 5S ribosomal RNA [K01981]
  127990222: 5S ribosomal RNA [K01981]
  127990223: 5S ribosomal RNA [K01981]
  127990224: 5S ribosomal RNA [K01981]
  127990225: 5S ribosomal RNA [K01981]
  127990226: 5S ribosomal RNA [K01981]
  127990228: 5S ribosomal RNA [K01981]
  127990229: 5S ribosomal RNA [K01981]
  127990230: 5S ribosomal RNA [K01981]
  127990231: 5S ribosomal RNA [K01981]
  127990232: 5S ribosomal RNA [K01981]
  127990233: 5S ribosomal RNA [K01981]
  127990234: 5S ribosomal RNA [K01981]
  127990235: 5S ribosomal RNA [K01981]
  127990236: 5S ribosomal RNA [K01981]
  127990237: 5S ribosomal RNA [K01981]
  127990238: 5S ribosomal RNA [K01981]
  127990239: 5S ribosomal RNA [K01981]
  127990240: 5S ribosomal RNA [K01981]
  127990241: 5S ribosomal RNA [K01981]
  127990242: 5S ribosomal RNA [K01981]
  127990244: 5S ribosomal RNA [K01981]
  127990245: 5S ribosomal RNA [K01981]
  127990246: 5S ribosomal RNA [K01981]
  127990247: 5S ribosomal RNA [K01981]
  127990248: 5S ribosomal RNA [K01981]
  127990249: 5S ribosomal RNA [K01981]
  127990250: 5S ribosomal RNA [K01981]
  127990251: 5S ribosomal RNA [K01981]
  127990252: 5S ribosomal RNA [K01981]
  127990253: 5S ribosomal RNA [K01981]
  127990254: 5S ribosomal RNA [K01981]
  127990255: 5S ribosomal RNA [K01981]
  127990256: 5S ribosomal RNA [K01981]
  127990257: 5S ribosomal RNA [K01981]
  127990258: 5S ribosomal RNA [K01981]
  127990260: 5S ribosomal RNA [K01981]
  127990261: 5S ribosomal RNA [K01981]
  127990262: 5S ribosomal RNA [K01981]
  127990263: 5S ribosomal RNA [K01981]
  127990264: 5S ribosomal RNA [K01981]
  127990265: 5S ribosomal RNA [K01981]
  127990266: 5S ribosomal RNA [K01981]
  127990267: 5S ribosomal RNA [K01981]
  127990268: 5S ribosomal RNA [K01981]
  127990269: 5S ribosomal RNA [K01981]
  127990270: 5S ribosomal RNA [K01981]
  127990271: 5S ribosomal RNA [K01981]
  127990272: 5S ribosomal RNA [K01981]
  127990273: 5S ribosomal RNA [K01981]
  127990274: 5S ribosomal RNA [K01981]
  127990276: 5S ribosomal RNA [K01981]
  127990277: 5S ribosomal RNA [K01981]
  127990278: 5S ribosomal RNA [K01981]
  127990279: 5S ribosomal RNA [K01981]
  127990280: 5S ribosomal RNA [K01981]
  127990281: 5S ribosomal RNA [K01981]
  127990282: 5S ribosomal RNA [K01981]
  127990283: 5S ribosomal RNA [K01981]
  127990284: 5S ribosomal RNA [K01981]
  127990285: 5S ribosomal RNA [K01981]
  127990286: 5S ribosomal RNA [K01981]
  127990287: 5S ribosomal RNA [K01981]
  127990288: 5S ribosomal RNA [K01981]
  127990289: 5S ribosomal RNA [K01981]
  127990290: 5S ribosomal RNA [K01981]
  127990292: 5S ribosomal RNA [K01981]
  127990293: 5S ribosomal RNA [K01981]
  127990294: 5S ribosomal RNA [K01981]
  127990295: 5S ribosomal RNA [K01981]
  127990296: 5S ribosomal RNA [K01981]
  127990297: 5S ribosomal RNA [K01981]
  127990298: 5S ribosomal RNA [K01981]
  127990299: 5S ribosomal RNA [K01981]
  127990300: 5S ribosomal RNA [K01981]
  127990301: 5S ribosomal RNA [K01981]
  127990302: 5S ribosomal RNA [K01981]
  127990303: 5S ribosomal RNA [K01981]
  127990304: 5S ribosomal RNA [K01981]
  127990305: 5S ribosomal RNA [K01981]
  127990306: 5S ribosomal RNA [K01981]
  127990307: 5S ribosomal RNA [K01981]
  127990308: 5S ribosomal RNA [K01981]
  127990309: 5S ribosomal RNA [K01981]
  127990310: 5S ribosomal RNA [K01981]
  127990311: 5S ribosomal RNA [K01981]
  127990312: 5S ribosomal RNA [K01981]
  127990313: 5S ribosomal RNA [K01981]
  127990314: 5S ribosomal RNA [K01981]
  127990315: 5S ribosomal RNA [K01981]
  127990316: 5S ribosomal RNA [K01981]
  127990318: 5S ribosomal RNA [K01981]
  127990319: 5S ribosomal RNA [K01981]
  127990320: 5S ribosomal RNA [K01981]
  127990321: 5S ribosomal RNA [K01981]
  127990322: 5S ribosomal RNA [K01981]
  127990323: 5S ribosomal RNA [K01981]
  127990324: 5S ribosomal RNA [K01981]
  127990325: 5S ribosomal RNA [K01981]
  127990326: 5S ribosomal RNA [K01981]
  127990327: 5S ribosomal RNA [K01981]
  127990328: 5S ribosomal RNA [K01981]
  127990329: 5S ribosomal RNA [K01981]
  127990330: 5S ribosomal RNA [K01981]
  127990331: 5S ribosomal RNA [K01981]
  127990332: 5S ribosomal RNA [K01981]
  127990334: 5S ribosomal RNA [K01981]
  127990335: 5S ribosomal RNA [K01981]
  127990336: 5S ribosomal RNA [K01981]
  127990337: 5S ribosomal RNA [K01981]
  127990338: 5S ribosomal RNA [K01981]
  127990339: 5S ribosomal RNA [K01981]
  127990340: 5S ribosomal RNA [K01981]
  127990341: 5S ribosomal RNA [K01981]
  127990342: 5S ribosomal RNA [K01981]
  127990343: 5S ribosomal RNA [K01981]
  127990344: 5S ribosomal RNA [K01981]
  127990345: 5S ribosomal RNA [K01981]
  127990346: 5S ribosomal RNA [K01981]
  127990347: 5S ribosomal RNA [K01981]
  127990348: 5S ribosomal RNA [K01981]
  127990350: 5S ribosomal RNA [K01981]
  127990351: 5S ribosomal RNA [K01981]
  127990352: 5S ribosomal RNA [K01981]
  127990353: 5S ribosomal RNA [K01981]
  127990354: 5S ribosomal RNA [K01981]
  127990355: 5S ribosomal RNA [K01981]
  127990356: 5S ribosomal RNA [K01981]
  127990357: 5S ribosomal RNA [K01981]
  127990358: 5S ribosomal RNA [K01981]
  127990359: 5S ribosomal RNA [K01981]
  127990360: 5S ribosomal RNA [K01981]
  127990361: 5S ribosomal RNA [K01981]
  127990362: 5S ribosomal RNA [K01981]
  127990363: 5S ribosomal RNA [K01981]
  127990364: 5S ribosomal RNA [K01981]
  127990366: 5S ribosomal RNA [K01981]
  127990367: 5S ribosomal RNA [K01981]
  127990368: 5S ribosomal RNA [K01981]
  127990369: 5S ribosomal RNA [K01981]
  127990370: 5S ribosomal RNA [K01981]
  127990371: 5S ribosomal RNA [K01981]
  127990372: 5S ribosomal RNA [K01981]
  127990373: 5S ribosomal RNA [K01981]
  127990374: 5S ribosomal RNA [K01981]
  127990375: 5S ribosomal RNA [K01981]
  127990376: 5S ribosomal RNA [K01981]
  127990377: 5S ribosomal RNA [K01981]
  127990378: 5S ribosomal RNA [K01981]
  127990379: 5S ribosomal RNA [K01981]
  127990380: 5S ribosomal RNA [K01981]
  127990382: 5S ribosomal RNA [K01981]
  127990383: 5S ribosomal RNA [K01981]
  127990384: 5S ribosomal RNA [K01981]
  127990385: 5S ribosomal RNA [K01981]
  127990386: 5S ribosomal RNA [K01981]
  127990387: 5S ribosomal RNA [K01981]
  127990388: 5S ribosomal RNA [K01981]
  127990389: 5S ribosomal RNA [K01981]
  127990390: 5S ribosomal RNA [K01981]
  127990391: 5S ribosomal RNA [K01981]
  127990392: 5S ribosomal RNA [K01981]
  127990393: 5S ribosomal RNA [K01981]
  127990394: 5S ribosomal RNA [K01981]
  127990395: 5S ribosomal RNA [K01981]
  127990396: 5S ribosomal RNA [K01981]
  127990398: 5S ribosomal RNA [K01981]
  127990399: 5S ribosomal RNA [K01981]
  127990400: 5S ribosomal RNA [K01981]
  127990401: 5S ribosomal RNA [K01981]
  127990402: 5S ribosomal RNA [K01981]
  127990403: 5S ribosomal RNA [K01981]
  127990404: 5S ribosomal RNA [K01981]
  127990405: 5S ribosomal RNA [K01981]
  127990406: 5S ribosomal RNA [K01981]
  127990407: 5S ribosomal RNA [K01981]
  127990409: 5S ribosomal RNA [K01981]
  127990410: 5S ribosomal RNA [K01981]
  127990411: 5S ribosomal RNA [K01981]
  127990412: 5S ribosomal RNA [K01981]
  127990413: 5S ribosomal RNA [K01981]
  127990414: 5S ribosomal RNA [K01981]
  127990415: 5S ribosomal RNA [K01981]
  127990416: 5S ribosomal RNA [K01981]
  127990417: 5S ribosomal RNA [K01981]
  127990418: 5S ribosomal RNA [K01981]
  127990419: 5S ribosomal RNA [K01981]
  127990420: 5S ribosomal RNA [K01981]
  127990421: 5S ribosomal RNA [K01981]
  127990422: 5S ribosomal RNA [K01981]
  127990423: 5S ribosomal RNA [K01981]
  127990425: 5S ribosomal RNA [K01981]
  127990426: 5S ribosomal RNA [K01981]
  127990427: 5S ribosomal RNA [K01981]
  127990428: 5S ribosomal RNA [K01981]
  127990429: 5S ribosomal RNA [K01981]
  127990430: 5S ribosomal RNA [K01981]
  127990431: 5S ribosomal RNA [K01981]
  127990432: 5S ribosomal RNA [K01981]
  127990433: 5S ribosomal RNA [K01981]
  127990434: 5S ribosomal RNA [K01981]
  127990436: 5S ribosomal RNA [K01981]
  127990437: 5S ribosomal RNA [K01981]
  127990438: 5S ribosomal RNA [K01981]
  127990439: 5S ribosomal RNA [K01981]
  127990440: 5S ribosomal RNA [K01981]
  127990441: 5S ribosomal RNA [K01981]
  127990442: 5S ribosomal RNA [K01981]
  127990443: 5S ribosomal RNA [K01981]
  127990444: 5S ribosomal RNA [K01981]
  127990445: 5S ribosomal RNA [K01981]
  127990447: 5S ribosomal RNA [K01981]
  127990448: 5S ribosomal RNA [K01981]
  127990449: 5S ribosomal RNA [K01981]
  127990450: 5S ribosomal RNA [K01981]
  127990451: 5S ribosomal RNA [K01981]
  127990452: 5S ribosomal RNA [K01981]
  127990453: 5S ribosomal RNA [K01981]
  127990454: 5S ribosomal RNA [K01981]
  127990455: 5S ribosomal RNA [K01981]
  127990456: 5S ribosomal RNA [K01981]
  127990457: 5S ribosomal RNA [K01981]
  127990458: 5S ribosomal RNA [K01981]
  127990459: 5S ribosomal RNA [K01981]
  127990460: 5S ribosomal RNA [K01981]
  127990461: 5S ribosomal RNA [K01981]
  127990462: 5S ribosomal RNA [K01981]
  127990463: 5S ribosomal RNA [K01981]
  127990464: 5S ribosomal RNA [K01981]
  127990465: 5S ribosomal RNA [K01981]
  127990466: 5S ribosomal RNA [K01981]
  127990467: 5S ribosomal RNA [K01981]
  127990468: 5S ribosomal RNA [K01981]
  127990469: 5S ribosomal RNA [K01981]
  127990470: 5S ribosomal RNA [K01981]
  127990471: 5S ribosomal RNA [K01981]
  127990472: 5S ribosomal RNA [K01981]
  127990473: 5S ribosomal RNA [K01981]
  127990474: 5S ribosomal RNA [K01981]
  127990475: 5S ribosomal RNA [K01981]
  127990476: 5S ribosomal RNA [K01981]
  127990477: 5S ribosomal RNA [K01981]
  127990478: 5S ribosomal RNA [K01981]
  127990479: 5S ribosomal RNA [K01981]
  127990480: 5S ribosomal RNA [K01981]
  127990481: 5S ribosomal RNA [K01981]
  127990483: 5S ribosomal RNA [K01981]
  127990484: 5S ribosomal RNA [K01981]
  127990485: 5S ribosomal RNA [K01981]
  127990486: 5S ribosomal RNA [K01981]
  127990487: 5S ribosomal RNA [K01981]
  127990488: 5S ribosomal RNA [K01981]
  127990489: 5S ribosomal RNA [K01981]
  127990490: 5S ribosomal RNA [K01981]
  127990491: 5S ribosomal RNA [K01981]
  127990492: 5S ribosomal RNA [K01981]
  127990493: 5S ribosomal RNA [K01981]
  127990494: 5S ribosomal RNA [K01981]
  127990495: 5S ribosomal RNA [K01981]
  127990496: 5S ribosomal RNA [K01981]
  127990497: 5S ribosomal RNA [K01981]
  127990498: 5S ribosomal RNA [K01981]
  127990499: 5S ribosomal RNA [K01981]
  127990500: 5S ribosomal RNA [K01981]
  127990501: 5S ribosomal RNA [K01981]
  127990502: 5S ribosomal RNA [K01981]
  127990503: 5S ribosomal RNA [K01981]
  127990504: 5S ribosomal RNA [K01981]
  127990505: 5S ribosomal RNA [K01981]
  127990506: 5S ribosomal RNA [K01981]
  127990507: 5S ribosomal RNA [K01981]
  127990509: 5S ribosomal RNA [K01981]
  127990510: 5S ribosomal RNA [K01981]
  127990511: 5S ribosomal RNA [K01981]
  127990512: 5S ribosomal RNA [K01981]
  127990513: 5S ribosomal RNA [K01981]
  127990514: 5S ribosomal RNA [K01981]
  127990515: 5S ribosomal RNA [K01981]
  127990516: 5S ribosomal RNA [K01981]
  127990517: 5S ribosomal RNA [K01981]
  127990518: 5S ribosomal RNA [K01981]
  127990519: 5S ribosomal RNA [K01981]
  127990520: 5S ribosomal RNA [K01981]
  127990521: 5S ribosomal RNA [K01981]
  127990522: 5S ribosomal RNA [K01981]
  127990523: 5S ribosomal RNA [K01981]
  127990525: 5S ribosomal RNA [K01981]
  127990526: 5S ribosomal RNA [K01981]
  127990527: 5S ribosomal RNA [K01981]
  127990528: 5S ribosomal RNA [K01981]
  127990529: 5S ribosomal RNA [K01981]
  127990530: 5S ribosomal RNA [K01981]
  127990531: 5S ribosomal RNA [K01981]
  127990532: 5S ribosomal RNA [K01981]
  127990533: 5S ribosomal RNA [K01981]
  127990534: 5S ribosomal RNA [K01981]
  127990535: 5S ribosomal RNA [K01981]
  127990536: 5S ribosomal RNA [K01981]
  127990537: 5S ribosomal RNA [K01981]
  127990538: 5S ribosomal RNA [K01981]
  127990539: 5S ribosomal RNA [K01981]
  127990541: 5S ribosomal RNA [K01981]
  127990542: 5S ribosomal RNA [K01981]
  127990543: 5S ribosomal RNA [K01981]
  127990544: 5S ribosomal RNA [K01981]
  127990545: 5S ribosomal RNA [K01981]
  127990546: 5S ribosomal RNA [K01981]
  127990547: 5S ribosomal RNA [K01981]
  127990548: 5S ribosomal RNA [K01981]
  127990549: 5S ribosomal RNA [K01981]
  127990550: 5S ribosomal RNA [K01981]
  127990551: 5S ribosomal RNA [K01981]
  127990552: 5S ribosomal RNA [K01981]
  127990553: 5S ribosomal RNA [K01981]
  127990554: 5S ribosomal RNA [K01981]
  127990555: 5S ribosomal RNA [K01981]
  127990558: 5S ribosomal RNA [K01981]
  127990559: 5S ribosomal RNA [K01981]
  127990560: 5S ribosomal RNA [K01981]
  127990561: 5S ribosomal RNA [K01981]
  127990562: 5S ribosomal RNA [K01981]
  127990563: 5S ribosomal RNA [K01981]
  127990564: 5S ribosomal RNA [K01981]
  127990565: 5S ribosomal RNA [K01981]
  127990566: 5S ribosomal RNA [K01981]
  127990567: 5S ribosomal RNA [K01981]
  127990568: 5S ribosomal RNA [K01981]
  127990569: 5S ribosomal RNA [K01981]
  127990570: 5S ribosomal RNA [K01981]
  127990571: 5S ribosomal RNA [K01981]
  127990572: 5S ribosomal RNA [K01981]
  127990574: 5S ribosomal RNA [K01981]
  127990575: 5S ribosomal RNA [K01981]
  127990576: 5S ribosomal RNA [K01981]
  127990577: 5S ribosomal RNA [K01981]
  127990578: 5S ribosomal RNA [K01981]
  127990579: 5S ribosomal RNA [K01981]
  127990580: 5S ribosomal RNA [K01981]
  127990581: 5S ribosomal RNA [K01981]
  127990582: 5S ribosomal RNA [K01981]
  127990583: 5S ribosomal RNA [K01981]
  127990584: 5S ribosomal RNA [K01981]
  127990585: 5S ribosomal RNA [K01981]
  127990586: 5S ribosomal RNA [K01981]
  127990587: 5S ribosomal RNA [K01981]
  127990588: 5S ribosomal RNA [K01981]
  127990589: 5S ribosomal RNA [K01981]
  127990590: 5S ribosomal RNA [K01981]
  127990591: 5S ribosomal RNA [K01981]
  127990592: 5S ribosomal RNA [K01981]
  127990593: 5S ribosomal RNA [K01981]
  127990594: 5S ribosomal RNA [K01981]
  127990595: 5S ribosomal RNA [K01981]
  127990596: 5S ribosomal RNA [K01981]
  127990597: 5S ribosomal RNA [K01981]
  127990598: 5S ribosomal RNA [K01981]
  127990600: 5S ribosomal RNA [K01981]
  127990601: 5S ribosomal RNA [K01981]
  127990602: 5S ribosomal RNA [K01981]
  127990603: 5S ribosomal RNA [K01981]
  127990604: 5S ribosomal RNA [K01981]
  127990605: 5S ribosomal RNA [K01981]
  127990606: 5S ribosomal RNA [K01981]
  127990607: 5S ribosomal RNA [K01981]
  127990608: 5S ribosomal RNA [K01981]
  127990609: 5S ribosomal RNA [K01981]
  127990610: 5S ribosomal RNA [K01981]
  127990611: 5S ribosomal RNA [K01981]
  127990612: 5S ribosomal RNA [K01981]
  127990613: 5S ribosomal RNA [K01981]
  127990614: 5S ribosomal RNA [K01981]
  127990616: 5S ribosomal RNA [K01981]
  127990617: 5S ribosomal RNA [K01981]
  127990618: 5S ribosomal RNA [K01981]
  127990619: 5S ribosomal RNA [K01981]
  127990620: 5S ribosomal RNA [K01981]
  127990621: 5S ribosomal RNA [K01981]
  127990622: 5S ribosomal RNA [K01981]
  127990623: 5S ribosomal RNA [K01981]
  127990624: 5S ribosomal RNA [K01981]
  127990625: 5S ribosomal RNA [K01981]
  127990626: 5S ribosomal RNA [K01981]
  127990627: 5S ribosomal RNA [K01981]
  127990628: 5S ribosomal RNA [K01981]
  127990629: 5S ribosomal RNA [K01981]
  127990630: 5S ribosomal RNA [K01981]
  127990631: 5S ribosomal RNA [K01981]
  127990632: 5S ribosomal RNA [K01981]
  127990633: 5S ribosomal RNA [K01981]
  127990634: 5S ribosomal RNA [K01981]
  127990635: 5S ribosomal RNA [K01981]
  127990636: 5S ribosomal RNA [K01981]
  127990637: 5S ribosomal RNA [K01981]
  127990638: 5S ribosomal RNA [K01981]
  127990639: 5S ribosomal RNA [K01981]
  127990640: 5S ribosomal RNA [K01981]
  127990641: 5S ribosomal RNA [K01981]
  127990642: 5S ribosomal RNA [K01981]
  127990643: 5S ribosomal RNA [K01981]
  127990644: 5S ribosomal RNA [K01981]
  127990645: 5S ribosomal RNA [K01981]
  127990646: 5S ribosomal RNA [K01981]
  127990647: 5S ribosomal RNA [K01981]
  127990648: 5S ribosomal RNA [K01981]
  127990649: 5S ribosomal RNA [K01981]
  127990650: 5S ribosomal RNA [K01981]
  127990651: 5S ribosomal RNA [K01981]
  127990652: 5S ribosomal RNA [K01981]
  127990653: 5S ribosomal RNA [K01981]
  127990654: 5S ribosomal RNA [K01981]
  127990655: 5S ribosomal RNA [K01981]
  127990656: 5S ribosomal RNA [K01981]
  127990657: 5S ribosomal RNA [K01981]
  127990658: 5S ribosomal RNA [K01981]
  127990659: 5S ribosomal RNA [K01981]
  127990660: 5S ribosomal RNA [K01981]
  127990661: 5S ribosomal RNA [K01981]
  127990662: 5S ribosomal RNA [K01981]
  127990663: 5S ribosomal RNA [K01981]
  127990664: 5S ribosomal RNA [K01981]
  127990665: 5S ribosomal RNA [K01981]
  127990666: 5S ribosomal RNA [K01981]
  127990667: 5S ribosomal RNA [K01981]
  127990668: 5S ribosomal RNA [K01981]
  127990669: 5S ribosomal RNA [K01981]
  127990670: 5S ribosomal RNA [K01981]
  127990671: 5S ribosomal RNA [K01981]
  127990672: 5S ribosomal RNA [K01981]
  127990673: 5S ribosomal RNA [K01981]
  127990674: 5S ribosomal RNA [K01981]
  127990675: 5S ribosomal RNA [K01981]
  127990676: 5S ribosomal RNA [K01981]
  127990677: 5S ribosomal RNA [K01981]
  127990678: 5S ribosomal RNA [K01981]
  127990679: 5S ribosomal RNA [K01981]
  127990680: 5S ribosomal RNA [K01981]
  127990682: 5S ribosomal RNA [K01981]
  127990683: 5S ribosomal RNA [K01981]
  127990684: 5S ribosomal RNA [K01981]
  127990685: 5S ribosomal RNA [K01981]
  127990686: 5S ribosomal RNA [K01981]
  127990687: 5S ribosomal RNA [K01981]
  127990688: 5S ribosomal RNA [K01981]
  127990689: 5S ribosomal RNA [K01981]
  127990690: 5S ribosomal RNA [K01981]
  127990691: 5S ribosomal RNA [K01981]
  127990692: 5S ribosomal RNA [K01981]
  127990693: 5S ribosomal RNA [K01981]
  127990694: 5S ribosomal RNA [K01981]
  127990695: 5S ribosomal RNA [K01981]
  127990696: 5S ribosomal RNA [K01981]
  127990698: 5S ribosomal RNA [K01981]
  127990699: 5S ribosomal RNA [K01981]
  127990700: 5S ribosomal RNA [K01981]
  127990701: 5S ribosomal RNA [K01981]
  127990702: 5S ribosomal RNA [K01981]
  127990703: 5S ribosomal RNA [K01981]
  127990704: 5S ribosomal RNA [K01981]
  127990705: 5S ribosomal RNA [K01981]
  127990706: 5S ribosomal RNA [K01981]
  127990707: 5S ribosomal RNA [K01981]
  127990708: 5S ribosomal RNA [K01981]
  127990709: 5S ribosomal RNA [K01981]
  127990710: 5S ribosomal RNA [K01981]
  127990711: 5S ribosomal RNA [K01981]
  127990712: 5S ribosomal RNA [K01981]
  127990714: 5S ribosomal RNA [K01981]
  127990715: 5S ribosomal RNA [K01981]
  127990716: 5S ribosomal RNA [K01981]
  127990717: 5S ribosomal RNA [K01981]
  127990718: 5S ribosomal RNA [K01981]
  127990719: 5S ribosomal RNA [K01981]
  127990720: 5S ribosomal RNA [K01981]
  127990721: 5S ribosomal RNA [K01981]
  127990722: 5S ribosomal RNA [K01981]
  127990723: 5S ribosomal RNA [K01981]
  127990724: 5S ribosomal RNA [K01981]
  127990725: 5S ribosomal RNA [K01981]
  127990726: 5S ribosomal RNA [K01981]
  127990727: 5S ribosomal RNA [K01981]
  127990728: 5S ribosomal RNA [K01981]
  127990729: 5S ribosomal RNA [K01981]
  127990730: 5S ribosomal RNA [K01981]
  127990731: 5S ribosomal RNA [K01981]
  127990732: 5S ribosomal RNA [K01981]
  127990733: 5S ribosomal RNA [K01981]
  127990734: 5S ribosomal RNA [K01981]
  127990735: 5S ribosomal RNA [K01981]
  127990736: 5S ribosomal RNA [K01981]
  127990737: 5S ribosomal RNA [K01981]
  127990738: 5S ribosomal RNA [K01981]
  127990739: 5S ribosomal RNA [K01981]
  127990740: 5S ribosomal RNA [K01981]
  127990741: 5S ribosomal RNA [K01981]
  127990742: 5S ribosomal RNA [K01981]
  127990743: 5S ribosomal RNA [K01981]
  127990745: 5S ribosomal RNA [K01981]
  127990746: 5S ribosomal RNA [K01981]
  127990747: 5S ribosomal RNA [K01981]
  127990748: 5S ribosomal RNA [K01981]
  127990749: 5S ribosomal RNA [K01981]
  127990750: 5S ribosomal RNA [K01981]
  127990751: 5S ribosomal RNA [K01981]
  127990752: 5S ribosomal RNA [K01981]
